Acarbose and validamycin biosynthesis - Janthinobacterium svalbardensis
KEGG pathway jsv00525
Organism: Janthinobacterium svalbardensis (Prokaryotes > Bacteria > Betaproteobacteria > Janthinobacterium)
Genes are placed on KEGG's reference pathway by orthology. The organism may not use every step.
Class: Metabolism > Biosynthesis of other secondary metabolites

[Reactions]
* Acarbose => Acarbose 7IV-phosphate. ATP + Acarbose <=> ADP + Acarbose 7IV-phosphate (R11184, EC 2.7.1.187). Catalysed by acarbose 7IV-phosphotransferase: CNX70_11820.
* D-Glucose 1-phosphate => dTDP-glucose. dTTP + D-Glucose 1-phosphate <=> Diphosphate + dTDP-glucose (R02328, EC 2.7.7.24). Catalysed by glucose-1-phosphate thymidylyltransferase: rfbA (CNX70_24655), rfbA (CNX70_26910).
* dTDP-glucose => dTDP-4-oxo-6-deoxy-D-glucose. dTDP-glucose <=> dTDP-4-oxo-6-deoxy-D-glucose + H2O (R06513, EC 4.2.1.46). Catalysed by dTDP-glucose 4,6-dehydratase: rfbB (CNX70_24660), rfbB (CNX70_26905).
